Lipoic acid metabolism - Shewanella avicenniae
KEGG pathway savi00785
Organism: Shewanella avicenniae (Prokaryotes > Bacteria > other Gammaproteobacteria > Shewanella)
Derived from the reference map by orthology, which does not show that the pathway is active here.
Only part of this genome's gene assignments is listed here.
Class: Metabolism > Metabolism of cofactors and vitamins

[Pyruvate oxidation, pyruvate => acetyl-CoA (module M00307, complete in this genome)]
(1) Pyruvate + Thiamin diphosphate => 2-(alpha-Hydroxyethyl)thiamine diphosphate. Pyruvate + Thiamin diphosphate <=> 2-(alpha-Hydroxyethyl)thiamine diphosphate + CO2 (R00014, EC 1.2.4.1). Catalysed by pyruvate dehydrogenase E1 component: aceE (JYB87_01825).
(2) 2-(alpha-Hydroxyethyl)thiamine diphosphate + Enzyme N6-(lipoyl)lysine <=> [Dihydrolipoyllysine-residue acetyltransferase] S-acetyldihydrolipoyllysine + Thiamin diphosphate (R03270, EC 1.2.4.1). Catalysed by pyruvate dehydrogenase E1 component: aceE.
(3) [Dihydrolipoyllysine-residue acetyltransferase] S-acetyldihydrolipoyllysine => Acetyl-CoA + Enzyme N6-(dihydrolipoyl)lysine. Acetyl-CoA + Enzyme N6-(dihydrolipoyl)lysine <=> CoA + [Dihydrolipoyllysine-residue acetyltransferase] S-acetyldihydrolipoyllysine (R02569, EC 2.3.1.12). Catalysed by pyruvate dehydrogenase E2 component (dihydrolipoyllysine-residue acetyltransferase): aceF (JYB87_01830).
Alternative to steps 1-3: Pyruvate => Acetyl-CoA. Pyruvate + CoA + NAD+ <=> Acetyl-CoA + CO2 + NADH + H+ (R00209, EC 1.2.1.104). Catalysed by pyruvate dehydrogenase E1 component: aceE; dihydrolipoyl dehydrogenase: lpdA (JYB87_01835); pyruvate dehydrogenase E2 component (dihydrolipoyllysine-residue acetyltransferase): aceF.
(4) Enzyme N6-(dihydrolipoyl)lysine <=> Enzyme N6-(lipoyl)lysine. Enzyme N6-(dihydrolipoyl)lysine + NAD+ <=> Enzyme N6-(lipoyl)lysine + NADH + H+ (R07618, EC 1.8.1.4). Catalysed by dihydrolipoyl dehydrogenase: lpdA.

[Lipoic acid biosynthesis, plants and bacteria, octanoyl-ACP => dihydrolipoyl-E2/H (module M00881, complete in this genome)]
(1) Octanoyl-[acp] => [Lipoyl-carrier protein E2]-N6-octanoyl-L-lysine. Octanoyl-[acp] + Lipoyl-carrier protein E2 <=> [Lipoyl-carrier protein E2]-N6-octanoyl-L-lysine + Acyl-carrier protein (R12427, EC 2.3.1.181). Catalysed by lipoyl(octanoyl) transferase: lipB (JYB87_04660).
(2) [Lipoyl-carrier protein E2]-N6-octanoyl-L-lysine => Enzyme N6-(dihydrolipoyl)lysine. [Lipoyl-carrier protein E2]-N6-octanoyl-L-lysine + [Fe-S] cluster scaffold protein carrying a [4Fe-4S]2+ cluster + 2 S-Adenosyl-L-methionine + 2 Reduced [2Fe-2S] ferredoxin + 8 H+ <=> Enzyme N6-(dihydrolipoyl)lysine + [Fe-S] cluster scaffold protein + 2 Hydrogen sulfide + 4 Fe2+ + 2 L-Methionine + 2 5'-Deoxyadenosine + 2 Oxidized [2Fe-2S] ferredoxin (R12423, EC 2.8.1.8). Catalysed by lipoyl synthase: lipA (JYB87_04655).
(3) From the substrate of step 1: Octanoyl-[acp] => [Glycine cleavage system H]-N6-octanoyl-L-lysine. Octanoyl-[acp] + Glycine cleavage system H <=> [Glycine cleavage system H]-N6-octanoyl-L-lysine + Acyl-carrier protein (R12428, EC 2.3.1.181). Catalysed by lipoyl(octanoyl) transferase: lipB.
(4) [Glycine cleavage system H]-N6-octanoyl-L-lysine => Dihydrolipoylprotein. [Glycine cleavage system H]-N6-octanoyl-L-lysine + [Fe-S] cluster scaffold protein carrying a [4Fe-4S]2+ cluster + 2 S-Adenosyl-L-methionine + 2 Reduced [2Fe-2S] ferredoxin + 8 H+ <=> Dihydrolipoylprotein + [Fe-S] cluster scaffold protein + 2 Hydrogen sulfide + 4 Fe2+ + 2 L-Methionine + 2 5'-Deoxyadenosine + 2 Oxidized [2Fe-2S] ferredoxin (R12424, EC 2.8.1.8). Catalysed by lipoyl synthase: lipA.

[Glycine cleavage system (module M00621, complete in this genome)]
(1) Glycine + Lipoylprotein <=> [Protein]-S8-aminomethyldihydrolipoyllysine + CO2 (R03425, EC 1.4.4.2). Catalysed by glycine cleavage system P protein (glycine dehydrogenase): gcvP (JYB87_04175).
(2) [Protein]-S8-aminomethyldihydrolipoyllysine + Tetrahydrofolate <=> Dihydrolipoylprotein + 5,10-Methylenetetrahydrofolate + Ammonia (R04125, EC 2.1.2.10). Catalysed by glycine cleavage system T protein (aminomethyltransferase): gcvT (JYB87_04165).
(3) Dihydrolipoylprotein <=> Lipoylprotein. Dihydrolipoylprotein + NAD+ <=> Lipoylprotein + NADH + H+ (R03815, EC 1.8.1.4). Catalysed by dihydrolipoyl dehydrogenase: lpdA.
(4) From the substrate of step 2: Glycine + Tetrahydrofolate => Ammonia + 5,10-Methylenetetrahydrofolate. Glycine + Tetrahydrofolate + NAD+ <=> 5,10-Methylenetetrahydrofolate + Ammonia + CO2 + NADH + H+ (R01221, EC 1.4.1.27). Catalysed by glycine cleavage system P protein (glycine dehydrogenase): gcvP; dihydrolipoyl dehydrogenase: lpdA; glycine cleavage system T protein (aminomethyltransferase): gcvT; glycine cleavage system H protein: gcvH (JYB87_04170).

[Further reactions]
Links Enzyme N6-(dihydrolipoyl)lysine + 2-Methylpropanoyl-CoA and [Dihydrolipoyllysine-residue (2-methylpropanoyl)transferase] S-(2-methylpropanoyl)dihydrolipoyllysine. 2-Methylpropanoyl-CoA + Enzyme N6-(dihydrolipoyl)lysine <=> CoA + [Dihydrolipoyllysine-residue (2-methylpropanoyl)transferase] S-(2-methylpropanoyl)dihydrolipoyllysine (R02662, EC 2.3.1.168). Catalysed by 2-oxoisovalerate dehydrogenase E2 component (dihydrolipoyl transacylase): JYB87_09340.
Links Enzyme N6-(dihydrolipoyl)lysine + (S)-2-Methylbutanoyl-CoA and [Dihydrolipoyllysine-residue (2-methylpropanoyl)transferase] S-(2-methylbutanoyl)dihydrolipoyllysine. (S)-2-Methylbutanoyl-CoA + Enzyme N6-(dihydrolipoyl)lysine <=> CoA + [Dihydrolipoyllysine-residue (2-methylpropanoyl)transferase] S-(2-methylbutanoyl)dihydrolipoyllysine (R03174, EC 2.3.1.168). Catalysed by 2-oxoisovalerate dehydrogenase E2 component (dihydrolipoyl transacylase): JYB87_09340.
Links Enzyme N6-(dihydrolipoyl)lysine + 3-Methylbutanoyl-CoA and [Dihydrolipoyllysine-residue (2-methylpropanoyl)transferase] S-(3-methylbutanoyl)dihydrolipoyllysine. 3-Methylbutanoyl-CoA + Enzyme N6-(dihydrolipoyl)lysine <=> CoA + [Dihydrolipoyllysine-residue (2-methylpropanoyl)transferase] S-(3-methylbutanoyl)dihydrolipoyllysine (R04097, EC 2.3.1.168). Catalysed by 2-oxoisovalerate dehydrogenase E2 component (dihydrolipoyl transacylase): JYB87_09340.
2-Oxoglutarate + Thiamin diphosphate => 3-Carboxy-1-hydroxypropyl-ThPP. 2-Oxoglutarate + Thiamin diphosphate <=> 3-Carboxy-1-hydroxypropyl-ThPP + CO2 (R00621, EC 1.2.4.2). Catalysed by 2-oxoglutarate dehydrogenase E1 component: sucA (JYB87_11465).
3-Carboxy-1-hydroxypropyl-ThPP + Enzyme N6-(lipoyl)lysine <=> [Dihydrolipoyllysine-residue succinyltransferase] S-succinyldihydrolipoyllysine + Thiamin diphosphate (R03316, EC 1.2.4.2). Catalysed by 2-oxoglutarate dehydrogenase E1 component: sucA.
[Dihydrolipoyllysine-residue succinyltransferase] S-glutaryldihydrolipoyllysine => Enzyme N6-(dihydrolipoyl)lysine + Glutaryl-CoA. Glutaryl-CoA + Enzyme N6-(dihydrolipoyl)lysine <=> CoA + [Dihydrolipoyllysine-residue succinyltransferase] S-glutaryldihydrolipoyllysine (R02571, EC 2.3.1.61). Catalysed by 2-oxoglutarate dehydrogenase E2 component (dihydrolipoamide succinyltransferase): odhB (JYB87_11460).
[Dihydrolipoyllysine-residue succinyltransferase] S-succinyldihydrolipoyllysine => Succinyl-CoA + Enzyme N6-(dihydrolipoyl)lysine. Succinyl-CoA + Enzyme N6-(dihydrolipoyl)lysine <=> CoA + [Dihydrolipoyllysine-residue succinyltransferase] S-succinyldihydrolipoyllysine (R02570, EC 2.3.1.61). Catalysed by 2-oxoglutarate dehydrogenase E2 component (dihydrolipoamide succinyltransferase): odhB.

[Modules complete in this genome]
Glycine cleavage system (M00621)
Pyruvate oxidation, pyruvate => acetyl-CoA (M00307)
Lipoic acid biosynthesis, plants and bacteria, octanoyl-ACP => dihydrolipoyl-E2/H (M00881)
